# Cell wall organisation > cellulose > cellulose synthase complex (CSC) > CSC components > class-A endo-1,4-beta-glucanase (KOR)

Organism: Calamus simplicifolius
Source: MapMan bin assignment (PLAZA 5.0)

Genes assigned to this bin (7):
CALSI_Maker00036001, CALSI_Maker00039930, CALSI_Maker00034132, CALSI_Maker00013519, CALSI_Maker00005406, CALSI_Maker00025761, CALSI_Maker00016693

Identifier: 21.1.1.1.2
Parent bin: Cell wall organisation > cellulose > cellulose synthase complex (CSC) > CSC components
